MapMan bin: Lipid metabolism > lipid trafficking > endoplasmic reticulum-plastid lipid transfer
Species: Petunia axillaris
Database: MapMan bin assignment (PLAZA 5.0)
Identifier: 5.8.2
Parent bin: Lipid metabolism > lipid trafficking
Child terms with annotated genes: Lipid metabolism > lipid trafficking > endoplasmic reticulum-plastid lipid transfer > phospholipid transverse translocation (20); Lipid metabolism > lipid trafficking > endoplasmic reticulum-plastid lipid transfer > TGD lipid importer complex (7); Lipid metabolism > lipid trafficking > endoplasmic reticulum-plastid lipid transfer > lipid trafficking cofactor (TGD5) (1); Lipid metabolism > lipid trafficking > endoplasmic reticulum-plastid lipid transfer > long-chain acyl-CoA synthetase (LACS9) (3)

Lipid metabolism > lipid trafficking > endoplasmic reticulum-plastid lipid transfer > phospholipid transverse translocation (20):
Peaxi162Scf00732g00248, Peaxi162Scf00038g01732, Peaxi162Scf00647g00321, Peaxi162Scf00209g00943, Peaxi162Scf00198g00036, Peaxi162Scf00129g01123, Peaxi162Scf00495g00120, Peaxi162Scf00177g00415, Peaxi162Scf00208g00179, Peaxi162Scf00495g00121, Peaxi162Scf00294g00616, Peaxi162Scf00195g01110, Peaxi162Scf00374g00007, Peaxi162Scf00207g01361, Peaxi162Scf00195g00122, Peaxi162Scf00015g00243, Peaxi162Scf00097g00027, Peaxi162Scf00097g00028, Peaxi162Scf00452g00223, Peaxi162Scf00045g02432

Lipid metabolism > lipid trafficking > endoplasmic reticulum-plastid lipid transfer > TGD lipid importer complex (7):
Peaxi162Scf00036g02120, Peaxi162Scf00580g00069, Peaxi162Scf00673g00002, Peaxi162Scf00976g00029, Peaxi162Scf00276g01115, Peaxi162Scf00036g02121, Peaxi162Scf00006g04218

Lipid metabolism > lipid trafficking > endoplasmic reticulum-plastid lipid transfer > lipid trafficking cofactor (TGD5) (1):
Peaxi162Scf00081g00118

Lipid metabolism > lipid trafficking > endoplasmic reticulum-plastid lipid transfer > long-chain acyl-CoA synthetase (LACS9) (3):
Peaxi162Scf00498g00619 Peaxi162Scf00560g00735 Peaxi162Scf00612g00126
